Organism: Solanum lycopersicum
Source: MapMan bin assignment (PLAZA 5.0)

Genes assigned to this bin (1):
- LOC101244115 (probable serine/threonine-protein phosphatase 2A regulatory subunit B'' subunit TON2)

MapMan bin: Cell cycle organisation > cytokinesis > preprophase microtubule organization > TON1-TRM-PP2A (TTP) preprophase band formation complex > PP2A-phosphatase regulatory component TON2/FASS
Identifier: 13.4.1.2.5
Parent bin: Cell cycle organisation > cytokinesis > preprophase microtubule organization > TON1-TRM-PP2A (TTP) preprophase band formation complex
